One subsystem of Path2Models BMID000000141058, a genome-scale metabolic model of Burkholderia glumae (strain BGR1): 3 reactions and 1 gene.
The model assigns no subsystems; reactions are grouped by the KEGG pathway of their KEGG reaction, so a group may be only a fragment of its pathway. Arrows are two-way because the pipeline did not curate directions.

- CO(2) + H2O + clavaminic acid zwitterion + succinate(2-) <-> dihydroclavaminic acid zwitterion + 2-oxoglutarate + dioxygen in the intracellular. dihydroclavaminate,2-oxoglutarate:oxygen oxidoreductase (desaturating) (EC 1.14.11.21), encoded by MetaCyc_GJI5_5446_MONOMER. KEGG R05469.
- CO(2) + dihydroclavaminic acid zwitterion + H2O + succinate(2-) <-> proclavaminic acid zwitterion + 2-oxoglutarate + dioxygen in the intracellular. proclavaminate,2-oxoglutarate:oxygen oxidoreductase (cyclyzing) (EC 1.14.11.21), encoded by MetaCyc_GJI5_5446_MONOMER. KEGG R05468.
- CO(2) + amidinoproclavaminic acid zwitterion + succinate(2-) <-> deoxyamidinoproclavaminic acid zwitterion + 2-oxoglutarate + dioxygen in the intracellular. deoxyamidinoproclavaminate,2-oxoglutarate:oxygen oxidoreductase (3-hydroxylating) (EC 1.14.11.21), encoded by MetaCyc_GJI5_5446_MONOMER. KEGG R05466.

Subsystem: Clavulanic acid biosynthesis